XMP biosynthesis via salvage pathway in Deinococcus peraridilitoris DSM 19664

Class: Purine metabolism. Proteins placed by automatic annotation (unreviewed entries).

Sub-pathway: XMP from xanthine
Step 1 of 1: xanthine phosphoribosyltransferase (EC 2.4.2.22). Genes: xpt (Deipe_2807, L0A350)
  XMP + diphosphate = xanthine + 5-phospho-alpha-D-ribose 1-diphosphate [RHEA:10800]
